MapMan bin: RNA biosynthesis > RNA polymerase II-dependent transcription > transcription initiation > TATA box-binding protein (TBP) regulation > NC2 regulator heterodimer > component alpha
Species: Allium sativum
Database: MapMan bin assignment (PLAZA 5.0)
Identifier: 15.3.3.6.1.1
Parent bin: RNA biosynthesis > RNA polymerase II-dependent transcription > transcription initiation > TATA box-binding protein (TBP) regulation > NC2 regulator heterodimer

Genes assigned to this bin (2):
- Asa3G01547
- Asa5G00079
